Minicystis-rosea (paromita98/RECONSTRUCTION-OF-GENOME-SCALE-METABOLIC-MODEL): L-cysteine biosynthesis IX (Trichomonas vaginalis)
Organism: Minicystis rosea
5 reactions and 6 genes.

reaction | equation | compartment | EC | gene rule | PMID
O3-acetyl-L-serine:hydrogen-sulfide 2-amino-2-carboxyethyltransferase | O-Acetyl-L-serine + H2S => Acetate + L-Cysteine | cytosol | 2.5.1.47 | NZ_CP016211_1_445820_444930 or NZ_CP016211_1_7557097_7556162 or NZ_CP016211_1_7750677_7749769 or NZ_CP016211_1_9797325_9798239 | -
3-Phospho-D-glycerate:NAD+ 2-oxidoreductase | 3-Phosphoglycerate + NAD <=> H+ + NADH + 3-Phosphonooxypyruvate | cytosol | 1.1.1.95 | NZ_CP016211_1_15123232_15122030 | -
3-Phosphoserine:2-oxoglutarate aminotransferase | 2-Oxoglutarate + phosphoserine <=> L-Glutamate + 3-Phosphonooxypyruvate | cytosol | 2.6.1.52 | NZ_CP016211_1_1944523_1943453 | -
O-Phospho-4-hydroxy-L-threonine:2-oxoglutarate aminotransferase | 2-Oxoglutarate + 4-(Phosphonooxy)-threonine <=> L-Glutamate + 2-Oxo-3-hydroxy-4-phosphobutanoate | cytosol | 2.6.1.52 | NZ_CP016211_1_1944523_1943453 | -
O-phospho-L-serine:hydrogen-sulfide 2-amino-2-carboxyethyltransferase | H+ + H2S + phosphoserine => Phosphate + L-Cysteine | cytosol | 2.5.1.65 | - | -